# Protein export - Cronobacter sakazakii ES15
KEGG pathway csk03060
Organism: Cronobacter sakazakii ES15 (Prokaryotes > Bacteria > Enterobacteria > Cronobacter)
Genes are placed on KEGG's reference pathway by orthology. The organism may not use every step.
Class: Genetic Information Processing > Folding, sorting and degradation

## Genes
* secY (ES15_0352): preprotein translocase subunit SecY [K03076]
* secE (ES15_3636): preprotein translocase subunit SecE [K03073]
* ES15_3517: preprotein translocase IISP family [K03075]
* secD (ES15_2976): preprotein translocase subunit SecD [K03072]
* secF (ES15_2975): preprotein translocase subunit SecF [K03074]
* yajC (ES15_2977): preprotein translocase subunit YajC [K03210]
* yidC (ES15_3881): putative inner membrane protein translocase component YidC [K03217]
* secA (ES15_3224): preprotein translocase subunit SecA [K03070; EC 7.4.2.8]
* secB (ES15_0092): preprotein translocase subunit SecB [K03071]
* secM (ES15_3225): SecA regulator SecM [K13301]
* ffh (ES15_0926): signal recognition particle protein [K03106; EC 3.6.5.4]
* ftsY (ES15_0209): cell division protein FtsY [K03110]
* tatA (ES15_3655): sec-independent protein translocase protein TatA [K03116]
* tatB (ES15_3654): sec-independent translocase [K03117]
* tatC (ES15_3653): twin-arginine protein translocation system subunit TatC [K03118]
* tatE (ES15_2772): twin arginine translocase protein E [K03425]
* lepB (ES15_0964): signal peptidase I [K03100; EC 3.4.21.89]
* ES15_3291: lipoprotein signal peptidase [K03101; EC 3.4.23.36]
